Potri.004G046300 targets
Populus trichocarpa, PlantRegMap

Method: promoter motif matches that lie in conserved elements or pass the FunTFBS conservation filter

Targets with a functional binding site (FunTFBS) (95):
Potri.001G029500, Potri.001G042000, Potri.001G043700, Potri.001G073900, Potri.001G135300, Potri.001G343800, Potri.001G407200, Potri.002G035200, Potri.002G066000, Potri.002G107000, Potri.002G107200, Potri.002G123300, Potri.002G137700, Potri.002G149600, Potri.002G162200, Potri.002G213100, Potri.003G006700, Potri.003G047700, Potri.003G091800, Potri.003G092700, Potri.004G048200, Potri.004G143400, Potri.004G181900, Potri.004G196600, Potri.005G103200,
Potri.005G133100, Potri.005G160900, Potri.005G166500, Potri.005G173400, Potri.005G225400, Potri.006G037900, Potri.006G057200, Potri.006G061700, Potri.006G154000, Potri.006G167900, Potri.006G192100, Potri.006G229900, Potri.007G043400, Potri.007G076500, Potri.007G131200, Potri.008G038900, Potri.008G060300, Potri.008G081600, Potri.008G123500, Potri.008G142500, Potri.008G164400, Potri.008G166200, Potri.008G167200, Potri.008G173200, Potri.008G224600,
Potri.009G006200, Potri.009G045000, Potri.009G046800, Potri.009G135300, Potri.009G141600, Potri.009G151500, Potri.010G042300, Potri.010G066200, Potri.010G078700, Potri.010G116700, Potri.010G116800, Potri.010G162000, Potri.010G195800, Potri.010G225700, Potri.011G055100, Potri.011G056900, Potri.012G128100, Potri.013G042600, Potri.013G048000, Potri.013G061600, Potri.013G106000, Potri.014G057700, Potri.014G071000, Potri.014G125600, Potri.014G135900,
Potri.014G153800, Potri.015G011400, Potri.015G056400, Potri.015G064400, Potri.015G083400, Potri.015G096600, Potri.015G145500, Potri.016G049100, Potri.016G106900, Potri.016G108900, Potri.017G062600, Potri.019G020900, Potri.019G033300, Potri.019G079500, Potri.T006600, Potri.T006700, Potri.T040400, Potri.T137100, Potri.T141000, Potri.T141200

Targets with a motif in a conserved element (237):
Potri.001G004100, Potri.001G029600, Potri.001G066000, Potri.001G066700, Potri.001G079200, Potri.001G084700, Potri.001G091100, Potri.001G107700, Potri.001G113000, Potri.001G119800, Potri.001G158100, Potri.001G163100, Potri.001G175500, Potri.001G185800, Potri.001G207200, Potri.001G240400, Potri.001G252600, Potri.001G273900, Potri.001G276200, Potri.001G279400, Potri.001G298300, Potri.001G304800, Potri.001G400100, Potri.001G404400, Potri.001G434600,
Potri.001G438300, Potri.001G442900, Potri.002G005300, Potri.002G027500, Potri.002G043500, Potri.002G064900, Potri.002G079100, Potri.002G080000, Potri.002G084700, Potri.002G087000, Potri.002G092200, Potri.002G104100, Potri.002G104500, Potri.002G116600, Potri.002G149300, Potri.002G152200, Potri.002G160900, Potri.002G165300, Potri.002G178700, Potri.002G183900, Potri.002G187800, Potri.002G197000, Potri.003G069700, Potri.003G077800, Potri.003G093200,
Potri.003G146900, Potri.003G163900, Potri.004G038000, Potri.004G046400, Potri.004G056900, Potri.004G063100, Potri.004G105200, Potri.004G131000, Potri.004G156000, Potri.004G177100, Potri.004G180600, Potri.004G180700, Potri.004G196900, Potri.005G024200, Potri.005G090300, Potri.005G106700, Potri.005G107000, Potri.005G128800, Potri.005G128900, Potri.005G132300, Potri.005G132700, Potri.005G132900, Potri.005G138100, Potri.005G140900, Potri.005G142600,
Potri.005G154200, Potri.005G159400, Potri.005G196300, Potri.005G201400, Potri.005G214800, Potri.005G218200, Potri.005G226300, Potri.005G227900, Potri.005G256400, Potri.005G259300, Potri.006G004800, Potri.006G021200, Potri.006G033500, Potri.006G041100, Potri.006G044600, Potri.006G046000, Potri.006G056000, Potri.006G057700, Potri.006G065500, Potri.006G087700, Potri.006G095300, Potri.006G096500, Potri.006G131100, Potri.006G135600, Potri.006G173600,
Potri.006G182100, Potri.006G188900, Potri.006G200300, Potri.006G224100, Potri.006G225400, Potri.006G247700, Potri.007G006900, Potri.007G019900, Potri.007G020000, Potri.007G020300, Potri.007G021500, Potri.007G034000, Potri.007G035200, Potri.007G036300, Potri.007G050300, Potri.007G115300, Potri.008G005100, Potri.008G025700, Potri.008G049400, Potri.008G056400, Potri.008G073700, Potri.008G076500, Potri.008G094000, Potri.008G108700, Potri.008G112100,
Potri.008G112500, Potri.008G119800, Potri.008G120400, Potri.008G152800, Potri.008G157800, Potri.008G161100, Potri.008G169500, Potri.008G176900, Potri.008G186200, Potri.008G188400, Potri.008G203400, Potri.008G224400, Potri.009G007900, Potri.009G016600, Potri.009G027200, Potri.009G031300, Potri.009G038300, Potri.009G057800, Potri.009G061900, Potri.009G076100, Potri.009G090000, Potri.009G092300, Potri.009G092900, Potri.009G117300, Potri.009G119500,
Potri.009G126000, Potri.009G137400, Potri.009G148900, Potri.009G170000, Potri.010G002700, Potri.010G074200, Potri.010G087500, Potri.010G101100, Potri.010G113300, Potri.010G117700, Potri.010G125100, Potri.010G126000, Potri.010G126700, Potri.010G129200, Potri.010G154200, Potri.010G160100, Potri.010G209900, Potri.010G234900, Potri.011G008000, Potri.011G049900, Potri.011G059100, Potri.011G065900, Potri.011G071500, Potri.011G094400, Potri.011G136600,
Potri.011G149100, Potri.011G154400, Potri.011G163700, Potri.011G167700, Potri.012G005800, Potri.012G023800, Potri.012G035200, Potri.012G073600, Potri.012G082900, Potri.012G084800, Potri.012G091300, Potri.012G091500, Potri.013G022900, Potri.013G028700, Potri.013G042900, Potri.013G058700, Potri.013G068800, Potri.013G085100, Potri.013G094400, Potri.013G114000, Potri.013G129900, Potri.014G070800, Potri.014G086500, Potri.014G091200, Potri.014G104800,
Potri.014G104900, Potri.014G106000, Potri.014G114300, Potri.014G117300, Potri.014G125400, Potri.014G153300, Potri.014G159300, Potri.014G170800, Potri.014G185700, Potri.015G017500, Potri.015G062200, Potri.015G064100, Potri.015G071800, Potri.015G087800, Potri.015G095600, Potri.016G033100, Potri.016G038000, Potri.016G043500, Potri.016G086300, Potri.016G091000, Potri.016G105000, Potri.016G116000, Potri.017G042400, Potri.017G110100, Potri.017G116200,
Potri.018G072200, Potri.018G085900, Potri.018G099900, Potri.018G126400, Potri.019G028000, Potri.019G035100, Potri.019G087700, Potri.019G104800, Potri.019G109200, Potri.T060800, Potri.T094400, Potri.T142700
